Oxidative phosphorylation - Aeropyrum camini
KEGG pathway acj00190
Organism: Aeropyrum camini (Prokaryotes > Archaea > Thermoproteota > Aeropyrum)
Genes are placed on KEGG's reference pathway by orthology. The organism may not use every step.
Only part of this genome's gene assignments is listed here.
Class: Metabolism > Energy metabolism

Reactions
  Succinate + Quinone => Fumarate + Hydroquinone. Quinone + Succinate <=> Hydroquinone + Fumarate (R02164, EC 1.3.5.1). Catalysed by succinate dehydrogenase flavoprotein subunit: sdhA (ACAM_0622); succinate dehydrogenase iron-sulfur subunit: sdhB (ACAM_0619); succinate dehydrogenase cytochrome b subunit: sdhC (ACAM_0621); succinate dehydrogenase membrane anchor subunit: sdhD (ACAM_0620).
  Ubiquinone + NADH + H+ => Ubiquinol + NAD+. Ubiquinone + NADH + H+ + 4 H+ <=> Ubiquinol + NAD+ + 4 H+ (R11945, EC 7.1.1.2). Catalysed by NADH-quinone oxidoreductase subunit A: ACAM_0898; NADH-quinone oxidoreductase subunit B: ACAM_0897; NADH-quinone oxidoreductase subunit C: ACAM_0896; NADH-quinone oxidoreductase subunit D: ACAM_0895; NADH-quinone oxidoreductase subunit I: ACAM_0893; NADH-quinone oxidoreductase subunit J: ACAM_0892; NADH-quinone oxidoreductase subunit K: ACAM_0891; NADH-quinone oxidoreductase subunit L: ACAM_0889; NADH-quinone oxidoreductase subunit M: ACAM_0890; NADH-quinone oxidoreductase subunit N: ACAM_0888.

Other genes on the map
  ACAM_1058: inorganic pyrophosphatase [K01507; EC 3.6.1.1]
  atpA (ACAM_0294): V/A-type H+/Na+-transporting ATPase subunit A [K02117; EC 7.1.2.2, 7.2.2.1]
  aptB (ACAM_0293): V/A-type H+/Na+-transporting ATPase subunit B [K02118]
  atpD (ACAM_0292): V/A-type H+/Na+-transporting ATPase subunit D [K02120]
  atpE (ACAM_0295): V/A-type H+/Na+-transporting ATPase subunit E [K02121]
  atpI (ACAM_0498): V/A-type H+/Na+-transporting ATPase subunit I [K02123]
  atpP (ACAM_1459): V/A-type H+/Na+-transporting ATPase subunit K [K02124]
  ctaB (ACAM_1181): heme o synthase [K02257; EC 2.5.1.141]
  ACAM_1060: heme a synthase [K02259; EC 1.17.99.9]
  ACAM_1019: cytochrome c oxidase subunit I [K02274; EC 7.1.1.9]
  aoxA (ACAM_0558): cytochrome c oxidase (aa3-type) subunit II [K02275; EC 7.1.1.9]
  aoxC (ACAM_0560): cytochrome c oxidase subunit IV [K02277; EC 7.1.1.9]
  ACAM_0020: cytochrome c oxidase subunit I+III [K15408; EC 7.1.1.9]
  aoxB (ACAM_0559): cytochrome c oxidase subunit I+III [K15408; EC 7.1.1.9]

Modules complete in this genome
  Succinate dehydrogenase, prokaryotes (M00149)
  Cytochrome c oxidase, prokaryotes (M00155)
